Organism: Homo sapiens
Evidence: text mining, prediction, high-throughput screens or automatic expansion of pathway diagrams; not curated as such by hand

Text-mined or predicted regulation:
Transcription factors without a cited paper, each regulates transcription of [this gene product]: CEBPA, E2F1, FOXA1, HNF4A, TFAP2C, TP53 [PAZAR, DoRothEA confidence D]

Target: CEP76
Identifier: Q8TAP6
Protein name: Centrosomal protein of 76 kDa